One subsystem of Aeromonas_bestiarum_S27_bc27_testmultiplegenomes (TheMEMOLab/SalmonMicrobialGenomeAtlas_SMGA), a genome-scale metabolic model of Aeromonas bestiarum: 8 reactions and 11 genes.
The model file names no subsystems; reactions are grouped by the subsystem or pathway that their identifiers have in BiGG, VMH, KEGG or MetaCyc, so a group may be only a fragment of its pathway.

1. biotin synthase, EC 2.8.1.6
   2 S-Adenosyl-L-methionine + L-Cysteine + Dethiobiotin -> 2 L-Methionine + L-Alanine + Biotin + 2 5'-Deoxyadenosine  (cytosol)
   Genes: Aeromonas_bestiarum_S27_bc27__testmultiplegenomes.RAST.CDS.4551

2. 3 oxo glutaryl acp methyl ester synthase
   Malonyl-[acyl-carrier protein] + Malonyl-acp-methyl-ester <-> CO2 + ACP + 3-Ketoglutaryl-ACP-methyl-ester  (cytosol)
   Genes: Aeromonas_bestiarum_S27_bc27__testmultiplegenomes.RAST.CDS.431 or Aeromonas_bestiarum_S27_bc27__testmultiplegenomes.RAST.CDS.2163 or Aeromonas_bestiarum_S27_bc27__testmultiplegenomes.RAST.CDS.727 or Aeromonas_bestiarum_S27_bc27__testmultiplegenomes.RAST.CDS.2166 or Aeromonas_bestiarum_S27_bc27__testmultiplegenomes.RAST.CDS.2179

3. 3 oxo glutaryl acp methyl ester reductase, EC 1.1.1.100
   H+ + NADPH + 3-Ketoglutaryl-ACP-methyl-ester <-> NADP+ + 3-Hydroxyglutaryl-ACP-methyl-ester  (cytosol)
   Genes: Aeromonas_bestiarum_S27_bc27__testmultiplegenomes.RAST.CDS.2164 or Aeromonas_bestiarum_S27_bc27__testmultiplegenomes.RAST.CDS.725

4. RXN 11477c, EC 4.2.1.59
   3-Hydroxyglutaryl-ACP-methyl-ester -> H2O + Enoylglutaryl-ACP-methyl-esters  (cytosol)
   Genes: Aeromonas_bestiarum_S27_bc27__testmultiplegenomes.RAST.CDS.1881

5. RXN 11478c, EC 1.3.1.10
   H+ + NADPH + Enoylglutaryl-ACP-methyl-esters <-> NADP+ + Glutaryl-ACP-methyl-esters  (cytosol)
   Genes: Aeromonas_bestiarum_S27_bc27__testmultiplegenomes.RAST.CDS.1142 or Aeromonas_bestiarum_S27_bc27__testmultiplegenomes.RAST.CDS.3042

6. RXN 11479c, EC 2.3.1.41
   Malonyl-[acyl-carrier protein] + Glutaryl-ACP-methyl-esters -> CO2 + ACP + 3-Ketopimeloyl-ACP-methyl-esters  (cytosol)
   Genes: Aeromonas_bestiarum_S27_bc27__testmultiplegenomes.RAST.CDS.431 or Aeromonas_bestiarum_S27_bc27__testmultiplegenomes.RAST.CDS.2166 or Aeromonas_bestiarum_S27_bc27__testmultiplegenomes.RAST.CDS.2179 or Aeromonas_bestiarum_S27_bc27__testmultiplegenomes.RAST.CDS.2163

7. 3 oxo pimeloyl acp methyl ester reductase, EC 1.1.1.100
   H+ + NADPH + 3-Ketopimeloyl-ACP-methyl-esters <-> NADP+ + 3-hydroxypimeloyl-ACP-methyl-esters  (cytosol)
   Genes: Aeromonas_bestiarum_S27_bc27__testmultiplegenomes.RAST.CDS.2164 or Aeromonas_bestiarum_S27_bc27__testmultiplegenomes.RAST.CDS.725

8. RXN 11481c, EC 4.2.1.59
   3-hydroxypimeloyl-ACP-methyl-esters -> H2O + Enoylpimeloyl-ACP-methyl-esters  (cytosol)
   Genes: Aeromonas_bestiarum_S27_bc27__testmultiplegenomes.RAST.CDS.1881

Genes: Aeromonas_bestiarum_S27_bc27__testmultiplegenomes.RAST.CDS.4551, Aeromonas_bestiarum_S27_bc27__testmultiplegenomes.RAST.CDS.2164, Aeromonas_bestiarum_S27_bc27__testmultiplegenomes.RAST.CDS.725, Aeromonas_bestiarum_S27_bc27__testmultiplegenomes.RAST.CDS.1881, Aeromonas_bestiarum_S27_bc27__testmultiplegenomes.RAST.CDS.1142, Aeromonas_bestiarum_S27_bc27__testmultiplegenomes.RAST.CDS.3042, Aeromonas_bestiarum_S27_bc27__testmultiplegenomes.RAST.CDS.431, Aeromonas_bestiarum_S27_bc27__testmultiplegenomes.RAST.CDS.2166, Aeromonas_bestiarum_S27_bc27__testmultiplegenomes.RAST.CDS.2179, Aeromonas_bestiarum_S27_bc27__testmultiplegenomes.RAST.CDS.2163, Aeromonas_bestiarum_S27_bc27__testmultiplegenomes.RAST.CDS.727

Subsystem: biotin biosynthesis I